Organism: Flavobacterium hydrophilum. Proteins placed by automatic annotation (unreviewed entries).

Other members. Genes: lspA (DMB68_14580, A0A2V4C0A0)

Pathway: lipoprotein biosynthesis (signal peptide cleavage) (protein modification) in Flavobacterium hydrophilum.
